A KEGG organism pathway
Organism: Pseudomonas benzopyrenica (Prokaryotes > Bacteria > other Gammaproteobacteria > Pseudomonas)
The steps and any description are KEGG's general ones. This genome's genes are matched to them by orthology.
Only part of this genome's gene assignments is listed here.

Reaction sequence 1 (genes listed for only part of it)
(1) 2-Oxoglutarate + Enzyme N6-(lipoyl)lysine => [Dihydrolipoyllysine-residue succinyltransferase] S-succinyldihydrolipoyllysine. Reaction R00621 then R03316 or R01700.
(2) [Dihydrolipoyllysine-residue succinyltransferase] S-succinyldihydrolipoyllysine <=> Succinyl-CoA + Enzyme N6-(dihydrolipoyl)lysine. Succinyl-CoA + Enzyme N6-(dihydrolipoyl)lysine <=> CoA + [Dihydrolipoyllysine-residue succinyltransferase] S-succinyldihydrolipoyllysine (R02570, EC 2.3.1.61). Catalysed by 2-oxoglutarate dehydrogenase E2 component (dihydrolipoamide succinyltransferase): odhB (V6W80_07045).
(3) Enzyme N6-(dihydrolipoyl)lysine <=> Enzyme N6-(lipoyl)lysine. Reaction R07618.
(4) Succinyl-CoA <=> Succinate. ATP + Succinate + CoA <=> ADP + Orthophosphate + Succinyl-CoA (R00405, EC 6.2.1.5). Catalysed by succinyl-CoA synthetase alpha subunit: sucD (V6W80_07060); succinyl-CoA synthetase beta subunit: sucC (V6W80_07055).
(5) Succinate <=> Fumarate. Quinone + Succinate <=> Hydroquinone + Fumarate (R02164, EC 1.3.5.1). Catalysed by succinate dehydrogenase flavoprotein subunit: sdhA (V6W80_07030); succinate dehydrogenase iron-sulfur subunit: V6W80_07035; succinate dehydrogenase cytochrome b subunit: sdhC (V6W80_07020); succinate dehydrogenase membrane anchor subunit: sdhD (V6W80_07025).
(6) Fumarate <=> (S)-Malate. Reaction R01082.
(7) (S)-Malate => Oxaloacetate. (S)-Malate + Quinone <=> Oxaloacetate + Hydroquinone (R00361, EC 1.1.5.4). Catalysed by malate dehydrogenase (quinone): mqo (V6W80_04950), mqo (V6W80_11855), mqo (V6W80_17420).

Reaction sequence 2 (genes listed for only part of it)
(1) Oxaloacetate + Acetyl-CoA <=> Citrate. Citrate + CoA <=> Acetyl-CoA + H2O + Oxaloacetate (R00351, EC 2.3.3.1, 2.3.3.5). Catalysed by citrate synthase: gltA (V6W80_07015); 2-methylcitrate synthase: prpC (V6W80_16640).
(2) Citrate <=> Isocitrate. Citrate <=> cis-Aconitate + H2O (R01325, EC 4.2.1.3). Catalysed by aconitate hydratase 2 / 2-methylisocitrate dehydratase: acnB (V6W80_12225); aconitate hydratase A / 2-methylisocitrate dehydratase: acnA (V6W80_09425), acnA (V6W80_09500). Then: Isocitrate <=> cis-Aconitate + H2O (R01900, EC 4.2.1.3). Catalysed by aconitate hydratase 2 / 2-methylisocitrate dehydratase: acnB; aconitate hydratase A / 2-methylisocitrate dehydratase: acnA. Alternatively: Citrate <=> Isocitrate (R01324, EC 4.2.1.3). Catalysed by aconitate hydratase 2 / 2-methylisocitrate dehydratase: acnB; aconitate hydratase A / 2-methylisocitrate dehydratase: acnA.
(3) Isocitrate => 2-Oxoglutarate. Reaction R01899 then R00268 or R00267 or R00709.

Further reactions
  Pyruvate + Thiamin diphosphate => 2-(alpha-Hydroxyethyl)thiamine diphosphate. Pyruvate + Thiamin diphosphate <=> 2-(alpha-Hydroxyethyl)thiamine diphosphate + CO2 (R00014, EC 1.2.4.1). Catalysed by pyruvate dehydrogenase E1 component: aceE (V6W80_04245).
  2-(alpha-Hydroxyethyl)thiamine diphosphate + Enzyme N6-(lipoyl)lysine <=> [Dihydrolipoyllysine-residue acetyltransferase] S-acetyldihydrolipoyllysine + Thiamin diphosphate (R03270, EC 1.2.4.1). Catalysed by pyruvate dehydrogenase E1 component: aceE.
  [Dihydrolipoyllysine-residue acetyltransferase] S-acetyldihydrolipoyllysine <=> Acetyl-CoA + Enzyme N6-(dihydrolipoyl)lysine. Acetyl-CoA + Enzyme N6-(dihydrolipoyl)lysine <=> CoA + [Dihydrolipoyllysine-residue acetyltransferase] S-acetyldihydrolipoyllysine (R02569, EC 2.3.1.12). Catalysed by pyruvate dehydrogenase E2 component (dihydrolipoyllysine-residue acetyltransferase): V6W80_12575.
  Pyruvate => Oxaloacetate. ATP + Pyruvate + HCO3- <=> ADP + Orthophosphate + Oxaloacetate (R00344, EC 6.4.1.1). Catalysed by pyruvate carboxylase subunit A: V6W80_23690; pyruvate carboxylase subunit B: oadA (V6W80_23685).

The pathway described above: Citrate cycle (TCA cycle) - Pseudomonas benzopyrenica
KEGG pathway pben00020
Class: Metabolism > Carbohydrate metabolism

The citrate cycle (TCA cycle, Krebs cycle) is an important aerobic pathway for the final steps of the oxidation of carbohydrates and fatty acids. The cycle starts with acetyl-CoA, the activated form of acetate, derived from glycolysis and pyruvate oxidation for carbohydrates and from beta oxidation of fatty acids. The two-carbon acetyl group in acetyl-CoA is transferred to the four-carbon compound of oxaloacetate to form the six-carbon compound of citrate. In a series of reactions two carbons in citrate are oxidized to CO2 and the reaction pathway supplies NADH for use in the oxidative phosphorylation and other metabolic processes. The pathway also supplies important precursor metabolites including 2-oxoglutarate. At the end of the cycle the remaining four-carbon part is transformed back to oxaloacetate. According to the genome sequence data, many organisms seem to lack genes for the full cycle, but contain genes for specific segments.

Modules complete in this genome
  Citrate cycle, first carbon oxidation, oxaloacetate => 2-oxoglutarate (M00010)
  Citrate cycle, second carbon oxidation, 2-oxoglutarate => oxaloacetate (M00011)
  Gluconeogenesis, oxaloacetate => fructose-6P (M00003)
  Methylcitrate cycle (M00982)
